Organism: Legionella tucsonensis. Proteins placed by automatic annotation (unreviewed entries).

Member: glutathione gamma-glutamate hydrolase (EC 3.4.19.13); gamma-glutamyltransferase (EC 2.3.2.2). Genes: Ltuc_2691 (A0A0W0ZQK4)
  an S-substituted glutathione + H2O = an S-substituted L-cysteinylglycine + L-glutamate [RHEA:59468]
  an N-terminal (5-L-glutamyl)-[peptide] + an alpha-amino acid = 5-L-glutamyl amino acid + an N-terminal L-alpha-aminoacyl-[peptide] [RHEA:23904]
  glutathione + H2O = L-cysteinylglycine + L-glutamate [RHEA:28807]

Pathway: glutathione metabolism (sulfur metabolism) in Legionella tucsonensis.
